Dimethylallyl diphosphate biosynthesis in Prosthecochloris vibrioformis

Class: Isoprenoid biosynthesis. Proteins placed by automatic annotation (unreviewed entries).

Sub-pathway: dimethylallyl diphosphate from (2E)-4-hydroxy-3-methylbutenyl diphosphate
Step 1 of 1: 4-hydroxy-3-methylbut-2-enyl diphosphate reductase (EC 1.17.7.4). Genes: ispH (FGF68_06250, A0A5C4S1P6)
  dimethylallyl diphosphate + 2 oxidized [2Fe-2S]-[ferredoxin] + H2O = (2E)-4-hydroxy-3-methylbut-2-enyl diphosphate + 2 reduced [2Fe-2S]-[ferredoxin] + 2 H(+) [RHEA:24825]
  isopentenyl diphosphate + 2 oxidized [2Fe-2S]-[ferredoxin] + H2O = (2E)-4-hydroxy-3-methylbut-2-enyl diphosphate + 2 reduced [2Fe-2S]-[ferredoxin] + 2 H(+) [RHEA:24488]
